Coenzyme metabolism > iron-sulfur cluster assembly machinery > mitochondrial ISC system > assembly phase > adrenodoxin oxidoreductase
Sorghum bicolor, MapMan bin assignment (PLAZA 5.0)

Identifier: 7.11.2.1.6
Parent bin: Coenzyme metabolism > iron-sulfur cluster assembly machinery > mitochondrial ISC system > assembly phase

Genes assigned to this bin (1):
- LOC8060381 (NADPH:adrenodoxin oxidoreductase, mitochondrial)
